# Chromatin organisation > post-translational histone modification > histone methylation > JmjC-domain histone demethylase activities > histone demethylase (KDM3)

Organism: Chenopodium quinoa
Source: MapMan bin assignment (MapMan store resource 546)

Genes assigned to this bin (17):
- aur62000792-ra
- aur62005174-ra
- aur62006088-ra
- aur62006165-ra
- aur62008350-ra
- aur62012498-ra
- aur62012746-ra
- aur62014694-ra
- aur62017712-ra
- aur62017714-ra
- aur62019405-ra
- aur62021747-ra
- aur62021911-ra
- aur62032964-ra
- aur62032966-ra
- aur62032967-ra
- aur62032969-ra

Identifier: 12.3.1.4.2
Parent bin: Chromatin organisation > post-translational histone modification > histone methylation > JmjC-domain histone demethylase activities
